One subsystem of EMBL GEMs Echinicola pacifica DSM 19836, a genome-scale metabolic model of Echinicola pacifica DSM 19836: 12 reactions and 8 genes.
The model file names no subsystems; reactions are grouped by the subsystem or pathway that their identifiers have in BiGG, VMH, KEGG or MetaCyc, so a group may be only a fragment of its pathway.

1. Arginase, EC 3.5.3.1
   L-Arginine + H2O => Urea + L Ornithine  (cytosol)
   Genes: WP_018473250.1

2. Ornithine carbamoyltransferase, EC 2.1.3.3
   Carbamoyl phosphate + L Ornithine <=> L-Citrulline + H+ + Phosphate  (cytosol)
   Genes: WP_018474679.1

3. Dihydroxy acid dehydratase  2 3 dihydroxy 3 methylpentanoate
   (R)-2,3-Dihydroxy-3-methylpentanoate => H2O + R 2 Oxo 3 methylpentanoate  (cytosol)

4. Isoleucine dehydrogenase, EC 1.4.1.20, 1.4.1.9
   H2O + L-Isoleucine + NAD+ <=> H+ + NADH + Ammonium + R 2 Oxo 3 methylpentanoate  (cytosol)
   Genes: WP_018475295.1

5. Imidazole glycerol 3 phosphate synthase, EC 2.4.2.-, 4.1.3.-, 4.3.2.
   L-Glutamine + 5-[(5-phospho-1-deoxyribulos-1-ylamino)methylideneamino]-1-(5-phosphoribosyl)imidazole-4-carboxamide => 5-Amino-1-(5-Phospho-D-ribosyl)imidazole-4-carboxamide + D-erythro-1-(Imidazol-4-yl)glycerol 3-phosphate + L-Glutamate + 2 H+  (cytosol)
   Genes: WP_018473291.1

6. Histidinol phosphate transaminase, EC 2.6.1.9
   L-Glutamate + 3-(Imidazol-4-yl)-2-oxopropyl phosphate => 2-Oxoglutarate + H+ + L-Histidinol phosphate  (cytosol)
   Genes: WP_018473289.1 or WP_018474453.1

7. Methylmalonate semialdehyde dehydrogenase  acylating
   CoA + NAD+ + S Methylmalonate semialdehyde => CO2 + NADH + Propanoyl-CoA  (cytosol)

8. PSP D, EC 3.1.3.3
   H2O + D-O-Phosphoserine => Phosphate + D-Serine  (cytosol)

9. O succinylhomoserine lyase  methanethiol, EC 4.2.99.9
   O-Succinyl-L-homoserine + Methanethiol => H+ + L-Methionine + Succinate  (cytosol)

10. L methionine S oxide reductase  H2O2
   Hydrogen peroxide + L-Methionine => H2O + L Methionine S oxide  (cytosol)
   Genes: WP_018473965.1

11. L methionine S oxide reductase  trdrd, EC 1.8.4.13, 1.8.4.14
   Reduced thioredoxin + L Methionine S oxide => H2O + L-Methionine + Oxidized thioredoxin  (cytosol)
   Genes: WP_018473965.1

12. Tryptophanase  L cysteine, EC 4.4.1.1, 4.4.1.28, 4.4.1.8
   L-Cysteine + H2O => H+ + Hydrogen sulfide + Ammonium + Pyruvate  (cytosol)
   Genes: WP_018472920.1

Subsystem: Amino acids and related molecules